# Glyma.02G293300 targets (part 3 of 5)

Organism: Glycine max
Source: PlantRegMap
Method: promoter scan with the factor's binding motif, no further support

Genes with the motif in their promoter, continued:
Glyma.08G302500 Glyma.08G302900 Glyma.08G304400 Glyma.08G304700 Glyma.08G305000 Glyma.08G305500 Glyma.08G306500 Glyma.08G307700 Glyma.08G308300 Glyma.08G308900 Glyma.08G309000 Glyma.08G309400 Glyma.08G309600 Glyma.08G310400 Glyma.08G311300 Glyma.08G312600 Glyma.08G312800 Glyma.08G313100 Glyma.08G313200 Glyma.08G313400 Glyma.08G314100 Glyma.08G314300 Glyma.08G314400 Glyma.08G315500 Glyma.08G315900
Glyma.08G316000 Glyma.08G317000 Glyma.08G317900 Glyma.08G319200 Glyma.08G319600 Glyma.08G320300 Glyma.08G320800 Glyma.08G321400 Glyma.08G322900 Glyma.08G323000 Glyma.08G323100 Glyma.08G323600 Glyma.08G324600 Glyma.08G325000 Glyma.08G327600 Glyma.08G327800 Glyma.08G328400 Glyma.08G328600 Glyma.08G328700 Glyma.08G329600 Glyma.08G331900 Glyma.08G332000 Glyma.08G332300 Glyma.08G332600 Glyma.08G333500
Glyma.08G334100 Glyma.08G334200 Glyma.08G335300 Glyma.08G335700 Glyma.08G336200 Glyma.08G337600 Glyma.08G338000 Glyma.08G339300 Glyma.08G339400 Glyma.08G339800 Glyma.08G339900 Glyma.08G341500 Glyma.08G342300 Glyma.08G342500 Glyma.08G343400 Glyma.08G343800 Glyma.08G344000 Glyma.08G344200 Glyma.08G344400 Glyma.08G345400 Glyma.08G345600 Glyma.08G346100 Glyma.08G346200 Glyma.08G346600 Glyma.08G347000
Glyma.08G347300 Glyma.08G348400 Glyma.08G348700 Glyma.08G349200 Glyma.08G349400 Glyma.08G349800 Glyma.08G350100 Glyma.08G350600 Glyma.08G350700 Glyma.08G350900 Glyma.08G351500 Glyma.08G351600 Glyma.08G354000 Glyma.08G354400 Glyma.08G354600 Glyma.08G354900 Glyma.08G355200 Glyma.08G355600 Glyma.08G356500 Glyma.08G356800 Glyma.08G357200 Glyma.08G357600 Glyma.08G357800 Glyma.08G358200 Glyma.08G358600
Glyma.08G358800 Glyma.08G359500 Glyma.08G360000 Glyma.08G360200 Glyma.08G360700 Glyma.08G361100 Glyma.08G362300 Glyma.08G363000 Glyma.08G363300 Glyma.08G363600 Glyma.08G364300 Glyma.08G364700 Glyma.08G365400 Glyma.08G365500 Glyma.08G366100 Glyma.08G366400 Glyma.08G366500 Glyma.08G366700 Glyma.08G366800 Glyma.08G367300 Glyma.08G367800 Glyma.09G000200 Glyma.09G000500 Glyma.09G000800 Glyma.09G000900
Glyma.09G002200 Glyma.09G002400 Glyma.09G004400 Glyma.09G005600 Glyma.09G005700 Glyma.09G006100 Glyma.09G006200 Glyma.09G007400 Glyma.09G007600 Glyma.09G008000 Glyma.09G008100 Glyma.09G008300 Glyma.09G008600 Glyma.09G008700 Glyma.09G010000 Glyma.09G010300 Glyma.09G010900 Glyma.09G012000 Glyma.09G013000 Glyma.09G013500 Glyma.09G014100 Glyma.09G014800 Glyma.09G016100 Glyma.09G016700 Glyma.09G017900
Glyma.09G018400 Glyma.09G019100 Glyma.09G019700 Glyma.09G019900 Glyma.09G021300 Glyma.09G021900 Glyma.09G022000 Glyma.09G022100 Glyma.09G022700 Glyma.09G024600 Glyma.09G025700 Glyma.09G026700 Glyma.09G028700 Glyma.09G030400 Glyma.09G031100 Glyma.09G031900 Glyma.09G032100 Glyma.09G032800 Glyma.09G033800 Glyma.09G034500 Glyma.09G037100 Glyma.09G037800 Glyma.09G038400 Glyma.09G039000 Glyma.09G040900
Glyma.09G041100 Glyma.09G043200 Glyma.09G043600 Glyma.09G045000 Glyma.09G047900 Glyma.09G049000 Glyma.09G050300 Glyma.09G050700 Glyma.09G050800 Glyma.09G051800 Glyma.09G052800 Glyma.09G053000 Glyma.09G053800 Glyma.09G056300 Glyma.09G056800 Glyma.09G056900 Glyma.09G057600 Glyma.09G057700 Glyma.09G059000 Glyma.09G059100 Glyma.09G059800 Glyma.09G060000 Glyma.09G060100 Glyma.09G060400 Glyma.09G060600
Glyma.09G060700 Glyma.09G061200 Glyma.09G061700 Glyma.09G061900 Glyma.09G062400 Glyma.09G062500 Glyma.09G063000 Glyma.09G063100 Glyma.09G063600 Glyma.09G064100 Glyma.09G064200 Glyma.09G064400 Glyma.09G064800 Glyma.09G065300 Glyma.09G067000 Glyma.09G068300 Glyma.09G069000 Glyma.09G069100 Glyma.09G069200 Glyma.09G069300 Glyma.09G070000 Glyma.09G070300 Glyma.09G071300 Glyma.09G071500 Glyma.09G072000
Glyma.09G072400 Glyma.09G072600 Glyma.09G073000 Glyma.09G073700 Glyma.09G074100 Glyma.09G074500 Glyma.09G074700 Glyma.09G074800 Glyma.09G075400 Glyma.09G075500 Glyma.09G075600 Glyma.09G075900 Glyma.09G076600 Glyma.09G076800 Glyma.09G077700 Glyma.09G078800 Glyma.09G079300 Glyma.09G080300 Glyma.09G080700 Glyma.09G081200 Glyma.09G081900 Glyma.09G082400 Glyma.09G083200 Glyma.09G083700 Glyma.09G084700
Glyma.09G086100 Glyma.09G087000 Glyma.09G087600 Glyma.09G088000 Glyma.09G089900 Glyma.09G090000 Glyma.09G090200 Glyma.09G090400 Glyma.09G090500 Glyma.09G092600 Glyma.09G094900 Glyma.09G095500 Glyma.09G095700 Glyma.09G097400 Glyma.09G097700 Glyma.09G098000 Glyma.09G098100 Glyma.09G099800 Glyma.09G101100 Glyma.09G101500 Glyma.09G102200 Glyma.09G102900 Glyma.09G103200 Glyma.09G104000 Glyma.09G104200
Glyma.09G104600 Glyma.09G104700 Glyma.09G105000 Glyma.09G105400 Glyma.09G106000 Glyma.09G106300 Glyma.09G106400 Glyma.09G106500 Glyma.09G107000 Glyma.09G107600 Glyma.09G108000 Glyma.09G108400 Glyma.09G109100 Glyma.09G109300 Glyma.09G109400 Glyma.09G110600 Glyma.09G111100 Glyma.09G111200 Glyma.09G111300 Glyma.09G111600 Glyma.09G112500 Glyma.09G113600 Glyma.09G114800 Glyma.09G117600 Glyma.09G117800
Glyma.09G117900 Glyma.09G119100 Glyma.09G119500 Glyma.09G119700 Glyma.09G119800 Glyma.09G121100 Glyma.09G121300 Glyma.09G124000 Glyma.09G124200 Glyma.09G125900 Glyma.09G128000 Glyma.09G128800 Glyma.09G129100 Glyma.09G129300 Glyma.09G129500 Glyma.09G131500 Glyma.09G132500 Glyma.09G133000 Glyma.09G134400 Glyma.09G134800 Glyma.09G135300 Glyma.09G135500 Glyma.09G136500 Glyma.09G136900 Glyma.09G137200
Glyma.09G138500 Glyma.09G139800 Glyma.09G139900 Glyma.09G140900 Glyma.09G141400 Glyma.09G141900 Glyma.09G143300 Glyma.09G144700 Glyma.09G144800 Glyma.09G144900 Glyma.09G145500 Glyma.09G145700 Glyma.09G146000 Glyma.09G146500 Glyma.09G146700 Glyma.09G147400 Glyma.09G148400 Glyma.09G149400 Glyma.09G149500 Glyma.09G149600 Glyma.09G150900 Glyma.09G151300 Glyma.09G151500 Glyma.09G151600 Glyma.09G152400
Glyma.09G152500 Glyma.09G152800 Glyma.09G152900 Glyma.09G153000 Glyma.09G153200 Glyma.09G153300 Glyma.09G154700 Glyma.09G154800 Glyma.09G155600 Glyma.09G155900 Glyma.09G157300 Glyma.09G158100 Glyma.09G159800 Glyma.09G160100 Glyma.09G160900 Glyma.09G161100 Glyma.09G161300 Glyma.09G162500 Glyma.09G162600 Glyma.09G162700 Glyma.09G162800 Glyma.09G163000 Glyma.09G163900 Glyma.09G164000 Glyma.09G164500
Glyma.09G165200 Glyma.09G165600 Glyma.09G165800 Glyma.09G166000 Glyma.09G167000 Glyma.09G167100 Glyma.09G167900 Glyma.09G168300 Glyma.09G169700 Glyma.09G170300 Glyma.09G170400 Glyma.09G170500 Glyma.09G171100 Glyma.09G172600 Glyma.09G172900 Glyma.09G173500 Glyma.09G173800 Glyma.09G177000 Glyma.09G177600 Glyma.09G177700 Glyma.09G180200 Glyma.09G181400 Glyma.09G181700 Glyma.09G182100 Glyma.09G182200
Glyma.09G182300 Glyma.09G182800 Glyma.09G182900 Glyma.09G183100 Glyma.09G184900 Glyma.09G185900 Glyma.09G186800 Glyma.09G187100 Glyma.09G187200 Glyma.09G189800 Glyma.09G189900 Glyma.09G190300 Glyma.09G190400 Glyma.09G190500 Glyma.09G190600 Glyma.09G190700 Glyma.09G191600 Glyma.09G192500 Glyma.09G194300 Glyma.09G195100 Glyma.09G195600 Glyma.09G196200 Glyma.09G196500 Glyma.09G196600 Glyma.09G196900
Glyma.09G197000 Glyma.09G197500 Glyma.09G197800 Glyma.09G199300 Glyma.09G200200 Glyma.09G201400 Glyma.09G202800 Glyma.09G203700 Glyma.09G203800 Glyma.09G204400 Glyma.09G205300 Glyma.09G206100 Glyma.09G206500 Glyma.09G206700 Glyma.09G206800 Glyma.09G208100 Glyma.09G209800 Glyma.09G209900 Glyma.09G210900 Glyma.09G212100 Glyma.09G212800 Glyma.09G213100 Glyma.09G213500 Glyma.09G213900 Glyma.09G214000
Glyma.09G214400 Glyma.09G215300 Glyma.09G215800 Glyma.09G217400 Glyma.09G217500 Glyma.09G218600 Glyma.09G218900 Glyma.09G222200 Glyma.09G222300 Glyma.09G222800 Glyma.09G223300 Glyma.09G223400 Glyma.09G223700 Glyma.09G224300 Glyma.09G225100 Glyma.09G225500 Glyma.09G225600 Glyma.09G225800 Glyma.09G226500 Glyma.09G227300 Glyma.09G227600 Glyma.09G228300 Glyma.09G228600 Glyma.09G228800 Glyma.09G229000
Glyma.09G229400 Glyma.09G229900 Glyma.09G230600 Glyma.09G232300 Glyma.09G234000 Glyma.09G234600 Glyma.09G234700 Glyma.09G235400 Glyma.09G235800 Glyma.09G236500 Glyma.09G236600 Glyma.09G236900 Glyma.09G237000 Glyma.09G238200 Glyma.09G238400 Glyma.09G238600 Glyma.09G238800 Glyma.09G239100 Glyma.09G239800 Glyma.09G240900 Glyma.09G241300 Glyma.09G242100 Glyma.09G243000 Glyma.09G243100 Glyma.09G243300
Glyma.09G243700 Glyma.09G244400 Glyma.09G244500 Glyma.09G245200 Glyma.09G246000 Glyma.09G247800 Glyma.09G248200 Glyma.09G249100 Glyma.09G249200 Glyma.09G250700 Glyma.09G251100 Glyma.09G252900 Glyma.09G253400 Glyma.09G255200 Glyma.09G255300 Glyma.09G256400 Glyma.09G256500 Glyma.09G257300 Glyma.09G257700 Glyma.09G258900 Glyma.09G259000 Glyma.09G259400 Glyma.09G260300 Glyma.09G261200 Glyma.09G261500
Glyma.09G262200 Glyma.09G262400 Glyma.09G263200 Glyma.09G263500 Glyma.09G265000 Glyma.09G265100 Glyma.09G266600 Glyma.09G267600 Glyma.09G268100 Glyma.09G268200 Glyma.09G268700 Glyma.09G269100 Glyma.09G269200 Glyma.09G270200 Glyma.09G270400 Glyma.09G271600 Glyma.09G272700 Glyma.09G273800 Glyma.09G274400 Glyma.09G275500 Glyma.09G279100 Glyma.09G279500 Glyma.09G280900 Glyma.09G281300 Glyma.09G281900
Glyma.09G282600 Glyma.09G283300 Glyma.09G283700 Glyma.09G284400 Glyma.09G285200 Glyma.10G000300 Glyma.10G000600 Glyma.10G001200 Glyma.10G001400 Glyma.10G001800 Glyma.10G002200 Glyma.10G002300 Glyma.10G003100 Glyma.10G004500 Glyma.10G004800 Glyma.10G005200 Glyma.10G005800 Glyma.10G006600 Glyma.10G007000 Glyma.10G007800 Glyma.10G009400 Glyma.10G009600 Glyma.10G010700 Glyma.10G011900 Glyma.10G012100
Glyma.10G013000 Glyma.10G013300 Glyma.10G014000 Glyma.10G014400 Glyma.10G015100 Glyma.10G015300 Glyma.10G015600 Glyma.10G015800 Glyma.10G018400 Glyma.10G018700 Glyma.10G018800 Glyma.10G019400 Glyma.10G019600 Glyma.10G020200 Glyma.10G020300 Glyma.10G023400 Glyma.10G026000 Glyma.10G026300 Glyma.10G028000 Glyma.10G028100 Glyma.10G028300 Glyma.10G029800 Glyma.10G031200 Glyma.10G031600 Glyma.10G031900
Glyma.10G032600 Glyma.10G033300 Glyma.10G033700 Glyma.10G035000 Glyma.10G035200 Glyma.10G035300 Glyma.10G035400 Glyma.10G035800 Glyma.10G037400 Glyma.10G037900 Glyma.10G038500 Glyma.10G038600 Glyma.10G038800 Glyma.10G039000 Glyma.10G040400 Glyma.10G040900 Glyma.10G041800 Glyma.10G042700 Glyma.10G043600 Glyma.10G044400 Glyma.10G046500 Glyma.10G046800 Glyma.10G047600 Glyma.10G048600 Glyma.10G051600
Glyma.10G052200 Glyma.10G052600 Glyma.10G053700 Glyma.10G054100 Glyma.10G054200 Glyma.10G054400 Glyma.10G054900 Glyma.10G055700 Glyma.10G056600 Glyma.10G056900 Glyma.10G057600 Glyma.10G057700 Glyma.10G059100 Glyma.10G059800 Glyma.10G060100 Glyma.10G063800 Glyma.10G064000 Glyma.10G064500 Glyma.10G064700 Glyma.10G064900 Glyma.10G065500 Glyma.10G066100 Glyma.10G067100 Glyma.10G067400 Glyma.10G068000
Glyma.10G068600 Glyma.10G069100 Glyma.10G069700 Glyma.10G070900 Glyma.10G072200 Glyma.10G072600 Glyma.10G074700 Glyma.10G074800 Glyma.10G074900 Glyma.10G075000 Glyma.10G075100 Glyma.10G075700 Glyma.10G077600 Glyma.10G077900 Glyma.10G078100 Glyma.10G079300 Glyma.10G079600 Glyma.10G079700 Glyma.10G080200 Glyma.10G080800 Glyma.10G081000 Glyma.10G081900 Glyma.10G082600 Glyma.10G083100 Glyma.10G083900
Glyma.10G084400 Glyma.10G086100 Glyma.10G087800 Glyma.10G088700 Glyma.10G089000 Glyma.10G089200 Glyma.10G089600 Glyma.10G090200 Glyma.10G090300 Glyma.10G091300 Glyma.10G091700 Glyma.10G092000 Glyma.10G093300 Glyma.10G094000 Glyma.10G095000 Glyma.10G095300 Glyma.10G095400 Glyma.10G096000 Glyma.10G096500 Glyma.10G096700 Glyma.10G097500 Glyma.10G099000 Glyma.10G101600 Glyma.10G101800 Glyma.10G103100
Glyma.10G104000 Glyma.10G106200 Glyma.10G106700 Glyma.10G106800 Glyma.10G107000 Glyma.10G107100 Glyma.10G108600 Glyma.10G108700 Glyma.10G109100 Glyma.10G110100 Glyma.10G112200 Glyma.10G112900 Glyma.10G113200 Glyma.10G113500 Glyma.10G113900 Glyma.10G114700 Glyma.10G115000 Glyma.10G116500 Glyma.10G118100 Glyma.10G118300 Glyma.10G118400 Glyma.10G119200 Glyma.10G119500 Glyma.10G120200 Glyma.10G120400
Glyma.10G120500 Glyma.10G121200 Glyma.10G121600 Glyma.10G121800 Glyma.10G122400 Glyma.10G122800 Glyma.10G123000 Glyma.10G124000 Glyma.10G125700 Glyma.10G126300 Glyma.10G127900 Glyma.10G128500 Glyma.10G128700 Glyma.10G129100 Glyma.10G129400 Glyma.10G130900 Glyma.10G131800 Glyma.10G132100 Glyma.10G132300 Glyma.10G132700 Glyma.10G133300 Glyma.10G133400 Glyma.10G134100 Glyma.10G134500 Glyma.10G134800
Glyma.10G136500 Glyma.10G136800 Glyma.10G136900 Glyma.10G137600 Glyma.10G138500 Glyma.10G138900 Glyma.10G139300 Glyma.10G139500 Glyma.10G139600 Glyma.10G140400 Glyma.10G140600 Glyma.10G140900 Glyma.10G141200 Glyma.10G141600 Glyma.10G142100 Glyma.10G142200 Glyma.10G142400 Glyma.10G142500 Glyma.10G143400 Glyma.10G144500 Glyma.10G146000 Glyma.10G146200 Glyma.10G146300 Glyma.10G146800 Glyma.10G147000
Glyma.10G147200 Glyma.10G148300 Glyma.10G148400 Glyma.10G148900 Glyma.10G149600 Glyma.10G150600 Glyma.10G151500 Glyma.10G151700 Glyma.10G152100 Glyma.10G152800 Glyma.10G152900 Glyma.10G154600 Glyma.10G155600 Glyma.10G156100 Glyma.10G156300 Glyma.10G156400 Glyma.10G156500 Glyma.10G156600 Glyma.10G158500 Glyma.10G158700 Glyma.10G159300 Glyma.10G159400 Glyma.10G159500 Glyma.10G159900 Glyma.10G160300
Glyma.10G161000 Glyma.10G161300 Glyma.10G161500 Glyma.10G161800 Glyma.10G162500 Glyma.10G163300 Glyma.10G164500 Glyma.10G165600 Glyma.10G166500 Glyma.10G168000 Glyma.10G168800 Glyma.10G168900 Glyma.10G170100 Glyma.10G170800 Glyma.10G171200 Glyma.10G172000 Glyma.10G172500 Glyma.10G172700 Glyma.10G173000 Glyma.10G174000 Glyma.10G174200 Glyma.10G174300 Glyma.10G174800 Glyma.10G175800 Glyma.10G176800
Glyma.10G176900 Glyma.10G177200 Glyma.10G177600 Glyma.10G177700 Glyma.10G177900 Glyma.10G178400 Glyma.10G179300 Glyma.10G179400 Glyma.10G180200 Glyma.10G180700 Glyma.10G181100 Glyma.10G181300 Glyma.10G181500 Glyma.10G181800 Glyma.10G182200 Glyma.10G183200 Glyma.10G184100 Glyma.10G184500 Glyma.10G185400 Glyma.10G188300 Glyma.10G188500 Glyma.10G189500 Glyma.10G189700 Glyma.10G189800 Glyma.10G190400
Glyma.10G191300 Glyma.10G191700 Glyma.10G191900 Glyma.10G193100 Glyma.10G194900 Glyma.10G195300 Glyma.10G195700 Glyma.10G196300 Glyma.10G197100 Glyma.10G197400 Glyma.10G197600 Glyma.10G197800 Glyma.10G198100 Glyma.10G199300 Glyma.10G201900 Glyma.10G202400 Glyma.10G204400 Glyma.10G204500 Glyma.10G204900 Glyma.10G205500 Glyma.10G205900 Glyma.10G206700 Glyma.10G206900 Glyma.10G207100 Glyma.10G207500
Glyma.10G208100 Glyma.10G209300 Glyma.10G209400 Glyma.10G209800 Glyma.10G210700 Glyma.10G211600 Glyma.10G212900 Glyma.10G213700 Glyma.10G214400 Glyma.10G215600 Glyma.10G215900 Glyma.10G216200 Glyma.10G216500 Glyma.10G216800 Glyma.10G217800 Glyma.10G218300 Glyma.10G218400 Glyma.10G218700 Glyma.10G218800 Glyma.10G218900 Glyma.10G222400 Glyma.10G224000 Glyma.10G224900 Glyma.10G225400 Glyma.10G226400
Glyma.10G226700 Glyma.10G226900 Glyma.10G227000 Glyma.10G227500 Glyma.10G228500 Glyma.10G228800 Glyma.10G229600 Glyma.10G229700 Glyma.10G230700 Glyma.10G231100 Glyma.10G231200 Glyma.10G232600 Glyma.10G233000 Glyma.10G233800 Glyma.10G234200 Glyma.10G234400 Glyma.10G234700 Glyma.10G235100 Glyma.10G235700 Glyma.10G235800 Glyma.10G236800 Glyma.10G237000 Glyma.10G237700 Glyma.10G238100 Glyma.10G239000
Glyma.10G239700 Glyma.10G240200 Glyma.10G240600 Glyma.10G241100 Glyma.10G241400 Glyma.10G241700 Glyma.10G242500 Glyma.10G242800 Glyma.10G245100 Glyma.10G245700 Glyma.10G246100 Glyma.10G246400 Glyma.10G246700 Glyma.10G247100 Glyma.10G247400 Glyma.10G247700 Glyma.10G249300 Glyma.10G250400 Glyma.10G251000 Glyma.10G251100 Glyma.10G251300 Glyma.10G252500 Glyma.10G254200 Glyma.10G254900 Glyma.10G255700
Glyma.10G256100 Glyma.10G256200 Glyma.10G256400 Glyma.10G258300 Glyma.10G259000 Glyma.10G259100 Glyma.10G259900 Glyma.10G260400 Glyma.10G261000 Glyma.10G261100 Glyma.10G261800 Glyma.10G262400 Glyma.10G262600 Glyma.10G262800 Glyma.10G264100 Glyma.10G264700 Glyma.10G265300 Glyma.10G266300 Glyma.10G267300 Glyma.10G267500 Glyma.10G268000 Glyma.10G268300 Glyma.10G269200 Glyma.10G270700 Glyma.10G271200
Glyma.10G271600 Glyma.10G272300 Glyma.10G272800 Glyma.10G273900 Glyma.10G274800 Glyma.10G275000 Glyma.10G275100 Glyma.10G277300 Glyma.10G279100 Glyma.10G279400 Glyma.10G279500 Glyma.10G280700 Glyma.10G281000 Glyma.10G282200 Glyma.10G285800 Glyma.10G285900 Glyma.10G286200 Glyma.10G286600 Glyma.10G288000 Glyma.10G288400 Glyma.10G288900 Glyma.10G289400 Glyma.10G290800 Glyma.10G291000 Glyma.10G291200
Glyma.10G293600 Glyma.10G294300 Glyma.10G295400 Glyma.10G295600 Glyma.10G297100 Glyma.10G297300 Glyma.10G297400 Glyma.10G297600 Glyma.10G298300 Glyma.10G298500 Glyma.10G298700 Glyma.10G298900 Glyma.11G000300 Glyma.11G001300 Glyma.11G001700 Glyma.11G001900 Glyma.11G002200 Glyma.11G003200 Glyma.11G004400 Glyma.11G004800 Glyma.11G004900 Glyma.11G006100 Glyma.11G006300 Glyma.11G006500 Glyma.11G006600
Glyma.11G006800 Glyma.11G007300 Glyma.11G007600 Glyma.11G008100 Glyma.11G008600 Glyma.11G009800 Glyma.11G009900 Glyma.11G010500 Glyma.11G010600 Glyma.11G010900 Glyma.11G011100 Glyma.11G011700 Glyma.11G011900 Glyma.11G013200 Glyma.11G015200 Glyma.11G015700 Glyma.11G016500 Glyma.11G016600 Glyma.11G016900 Glyma.11G017300 Glyma.11G017400 Glyma.11G018100 Glyma.11G019200 Glyma.11G019800 Glyma.11G020100
Glyma.11G020400 Glyma.11G021700 Glyma.11G022400 Glyma.11G024100 Glyma.11G027000 Glyma.11G027400 Glyma.11G028400 Glyma.11G029300 Glyma.11G029800 Glyma.11G030600 Glyma.11G031400 Glyma.11G032100 Glyma.11G033900 Glyma.11G034200 Glyma.11G034800 Glyma.11G035100 Glyma.11G035700 Glyma.11G035900 Glyma.11G037000 Glyma.11G037100 Glyma.11G037500 Glyma.11G039800 Glyma.11G040200 Glyma.11G040900 Glyma.11G041300
Glyma.11G042200 Glyma.11G042800 Glyma.11G043100 Glyma.11G044100 Glyma.11G044200 Glyma.11G044500 Glyma.11G044800 Glyma.11G045000 Glyma.11G045100 Glyma.11G045900 Glyma.11G046900 Glyma.11G047000 Glyma.11G047400 Glyma.11G047700 Glyma.11G048400 Glyma.11G049200 Glyma.11G050300 Glyma.11G051100 Glyma.11G051300 Glyma.11G052300 Glyma.11G052400 Glyma.11G052500 Glyma.11G053100 Glyma.11G053600 Glyma.11G054200
Glyma.11G054600 Glyma.11G055200 Glyma.11G055500 Glyma.11G056000 Glyma.11G057000 Glyma.11G058000 Glyma.11G059500 Glyma.11G059900 Glyma.11G060300 Glyma.11G061000 Glyma.11G062300 Glyma.11G063200 Glyma.11G063800 Glyma.11G064200 Glyma.11G064300 Glyma.11G065700 Glyma.11G067500 Glyma.11G068700 Glyma.11G068900 Glyma.11G069900 Glyma.11G071200 Glyma.11G072800 Glyma.11G074700 Glyma.11G076500 Glyma.11G079200
Glyma.11G079300 Glyma.11G080000 Glyma.11G080400 Glyma.11G081000 Glyma.11G083000 Glyma.11G084500 Glyma.11G085300 Glyma.11G087300 Glyma.11G087400 Glyma.11G087900 Glyma.11G088000 Glyma.11G088800 Glyma.11G089300 Glyma.11G090400 Glyma.11G090600 Glyma.11G090700 Glyma.11G091200 Glyma.11G092200 Glyma.11G092500 Glyma.11G093200 Glyma.11G095400 Glyma.11G095500 Glyma.11G096600 Glyma.11G097200 Glyma.11G099200
Glyma.11G099500 Glyma.11G099900 Glyma.11G100900 Glyma.11G101600 Glyma.11G101700 Glyma.11G101800 Glyma.11G102400 Glyma.11G102900 Glyma.11G103200 Glyma.11G104700 Glyma.11G105000 Glyma.11G105100 Glyma.11G105400 Glyma.11G106100 Glyma.11G107300 Glyma.11G108300 Glyma.11G108600 Glyma.11G108900 Glyma.11G109400 Glyma.11G110200 Glyma.11G110400 Glyma.11G110800 Glyma.11G111100 Glyma.11G111300 Glyma.11G111400
Glyma.11G112500 Glyma.11G112600 Glyma.11G112800 Glyma.11G113600 Glyma.11G114300 Glyma.11G114900 Glyma.11G115700 Glyma.11G115800 Glyma.11G116200 Glyma.11G116400 Glyma.11G116500 Glyma.11G117100 Glyma.11G118100 Glyma.11G118200 Glyma.11G118700 Glyma.11G121100 Glyma.11G121300 Glyma.11G122200 Glyma.11G122400 Glyma.11G122600 Glyma.11G122700 Glyma.11G122800 Glyma.11G123000 Glyma.11G123400 Glyma.11G123500
Glyma.11G123700 Glyma.11G124800 Glyma.11G125500 Glyma.11G126400 Glyma.11G127600 Glyma.11G127900 Glyma.11G128100 Glyma.11G128900 Glyma.11G129700 Glyma.11G129800 Glyma.11G130900 Glyma.11G131100 Glyma.11G131200 Glyma.11G131900 Glyma.11G132100 Glyma.11G132200 Glyma.11G132500 Glyma.11G132600 Glyma.11G134000 Glyma.11G135400 Glyma.11G137800 Glyma.11G138200 Glyma.11G138700 Glyma.11G139700 Glyma.11G141500
Glyma.11G141700 Glyma.11G142300 Glyma.11G142500 Glyma.11G143600 Glyma.11G143800 Glyma.11G144300 Glyma.11G144700 Glyma.11G145300 Glyma.11G145900 Glyma.11G147100 Glyma.11G147800 Glyma.11G148000 Glyma.11G148100 Glyma.11G148200 Glyma.11G148300 Glyma.11G148700 Glyma.11G148900 Glyma.11G149400 Glyma.11G149700 Glyma.11G150200 Glyma.11G150400 Glyma.11G151300 Glyma.11G151500 Glyma.11G151800 Glyma.11G152100
Glyma.11G153000 Glyma.11G154200 Glyma.11G154600 Glyma.11G154700 Glyma.11G155500 Glyma.11G155600 Glyma.11G156600 Glyma.11G156700 Glyma.11G157000 Glyma.11G158900 Glyma.11G161400 Glyma.11G161600 Glyma.11G162700 Glyma.11G163100 Glyma.11G163900 Glyma.11G164200 Glyma.11G164300 Glyma.11G164400 Glyma.11G164500 Glyma.11G164600 Glyma.11G165700 Glyma.11G165800 Glyma.11G167300 Glyma.11G167900 Glyma.11G168500
Glyma.11G168800 Glyma.11G170300 Glyma.11G171000 Glyma.11G171400 Glyma.11G172000 Glyma.11G174800 Glyma.11G175000 Glyma.11G175200 Glyma.11G175500 Glyma.11G177300 Glyma.11G177800 Glyma.11G179000 Glyma.11G179600 Glyma.11G180400 Glyma.11G181500 Glyma.11G181800 Glyma.11G182000 Glyma.11G182400 Glyma.11G182700 Glyma.11G184100 Glyma.11G184400 Glyma.11G185200 Glyma.11G186400 Glyma.11G187000 Glyma.11G187300
Glyma.11G187600 Glyma.11G189300 Glyma.11G189400 Glyma.11G189500 Glyma.11G189600 Glyma.11G189700 Glyma.11G191300 Glyma.11G191900 Glyma.11G192100 Glyma.11G193200 Glyma.11G193800 Glyma.11G193900 Glyma.11G194100 Glyma.11G194300 Glyma.11G194700 Glyma.11G194800 Glyma.11G194900 Glyma.11G195000 Glyma.11G196200 Glyma.11G196300 Glyma.11G196400 Glyma.11G196800 Glyma.11G198900 Glyma.11G199200 Glyma.11G199300
Glyma.11G199400 Glyma.11G199600 Glyma.11G199800 Glyma.11G200100 Glyma.11G200200 Glyma.11G200300 Glyma.11G200700 Glyma.11G201400 Glyma.11G201700 Glyma.11G201900 Glyma.11G203200 Glyma.11G203500 Glyma.11G203700 Glyma.11G205800 Glyma.11G206800 Glyma.11G208500 Glyma.11G209200 Glyma.11G210000 Glyma.11G211200 Glyma.11G211600 Glyma.11G211700 Glyma.11G211800 Glyma.11G211900 Glyma.11G212600 Glyma.11G212800
Glyma.11G213900 Glyma.11G214400 Glyma.11G214700 Glyma.11G214800 Glyma.11G215000 Glyma.11G215200 Glyma.11G215800 Glyma.11G215900 Glyma.11G217200 Glyma.11G217400 Glyma.11G219400 Glyma.11G219900 Glyma.11G220000 Glyma.11G221700 Glyma.11G221800 Glyma.11G222000 Glyma.11G222400 Glyma.11G223000 Glyma.11G223100 Glyma.11G223200 Glyma.11G224800 Glyma.11G225100 Glyma.11G225400 Glyma.11G226700 Glyma.11G227300
Glyma.11G227500 Glyma.11G227700 Glyma.11G229200 Glyma.11G230500 Glyma.11G230900 Glyma.11G235100 Glyma.11G236000 Glyma.11G236700 Glyma.11G237100 Glyma.11G238800 Glyma.11G239700 Glyma.11G240800 Glyma.11G242000 Glyma.11G242500 Glyma.11G243700 Glyma.11G244100 Glyma.11G244700 Glyma.11G246800 Glyma.11G248600 Glyma.11G250200 Glyma.11G250300 Glyma.11G251600 Glyma.11G251700 Glyma.11G254200 Glyma.11G255000
Glyma.11G255600 Glyma.12G002600 Glyma.12G003500 Glyma.12G003600 Glyma.12G006300 Glyma.12G006600 Glyma.12G006900 Glyma.12G007700 Glyma.12G008100 Glyma.12G009000 Glyma.12G009200 Glyma.12G010800 Glyma.12G011100 Glyma.12G013400 Glyma.12G017000 Glyma.12G017700 Glyma.12G018800 Glyma.12G020200 Glyma.12G021800 Glyma.12G023100 Glyma.12G023800 Glyma.12G024700 Glyma.12G025300 Glyma.12G025400 Glyma.12G025500
Glyma.12G025800 Glyma.12G025900 Glyma.12G026400 Glyma.12G026800 Glyma.12G027200 Glyma.12G030200 Glyma.12G032100 Glyma.12G032400 Glyma.12G033000 Glyma.12G033700 Glyma.12G034400 Glyma.12G034500 Glyma.12G035700 Glyma.12G035800 Glyma.12G036100 Glyma.12G036700 Glyma.12G036800 Glyma.12G037000 Glyma.12G037100 Glyma.12G037400 Glyma.12G038700 Glyma.12G040200 Glyma.12G040900 Glyma.12G041200 Glyma.12G042300
Glyma.12G042800 Glyma.12G044200 Glyma.12G046100 Glyma.12G046800 Glyma.12G047300 Glyma.12G047600 Glyma.12G048700 Glyma.12G049200 Glyma.12G049300 Glyma.12G050000 Glyma.12G050100 Glyma.12G050200 Glyma.12G050800 Glyma.12G052200 Glyma.12G052300 Glyma.12G052500 Glyma.12G052600 Glyma.12G052800 Glyma.12G053100 Glyma.12G053400 Glyma.12G054600 Glyma.12G055200 Glyma.12G056300 Glyma.12G056700 Glyma.12G056800
Glyma.12G057300 Glyma.12G058800 Glyma.12G059000 Glyma.12G059100 Glyma.12G061400 Glyma.12G061500 Glyma.12G062700 Glyma.12G063100 Glyma.12G063600 Glyma.12G065000 Glyma.12G065200 Glyma.12G065400 Glyma.12G065700 Glyma.12G065800 Glyma.12G067600 Glyma.12G068400 Glyma.12G068600 Glyma.12G068900 Glyma.12G069400 Glyma.12G070200 Glyma.12G072000 Glyma.12G072200 Glyma.12G072800 Glyma.12G073100 Glyma.12G073400
Glyma.12G073500 Glyma.12G074300 Glyma.12G074900 Glyma.12G075000 Glyma.12G075500 Glyma.12G075600 Glyma.12G075700 Glyma.12G076600 Glyma.12G076700 Glyma.12G077700 Glyma.12G078700 Glyma.12G079100 Glyma.12G079400 Glyma.12G079600 Glyma.12G079800 Glyma.12G080000 Glyma.12G080700 Glyma.12G081700 Glyma.12G081800 Glyma.12G082100 Glyma.12G083500 Glyma.12G084100 Glyma.12G084200 Glyma.12G084300 Glyma.12G085700
Glyma.12G086400 Glyma.12G086700 Glyma.12G086800 Glyma.12G087600 Glyma.12G087700 Glyma.12G088000 Glyma.12G088100 Glyma.12G088800 Glyma.12G089000 Glyma.12G089600 Glyma.12G090100 Glyma.12G090200 Glyma.12G091600 Glyma.12G091900 Glyma.12G092100 Glyma.12G093000 Glyma.12G093200 Glyma.12G093600 Glyma.12G094200 Glyma.12G094600 Glyma.12G095300 Glyma.12G095600 Glyma.12G095900 Glyma.12G096400 Glyma.12G097200
Glyma.12G097600 Glyma.12G098600 Glyma.12G099500 Glyma.12G100100 Glyma.12G102600 Glyma.12G102700 Glyma.12G103300 Glyma.12G104100 Glyma.12G104200 Glyma.12G104500 Glyma.12G105000 Glyma.12G105500 Glyma.12G106700 Glyma.12G107300 Glyma.12G108400 Glyma.12G108700 Glyma.12G108800 Glyma.12G109000 Glyma.12G109600 Glyma.12G110000 Glyma.12G110200 Glyma.12G110300 Glyma.12G110500 Glyma.12G110700 Glyma.12G111200
Glyma.12G111600 Glyma.12G112000 Glyma.12G112100 Glyma.12G113200 Glyma.12G113300 Glyma.12G113900 Glyma.12G115500 Glyma.12G115700 Glyma.12G116500 Glyma.12G116900 Glyma.12G117100 Glyma.12G118100 Glyma.12G118300 Glyma.12G118700 Glyma.12G118800 Glyma.12G118900 Glyma.12G119000 Glyma.12G119200 Glyma.12G119400 Glyma.12G121100 Glyma.12G121900 Glyma.12G122200 Glyma.12G123300 Glyma.12G123400 Glyma.12G124600
Glyma.12G125500 Glyma.12G127800 Glyma.12G128100 Glyma.12G128400 Glyma.12G128600 Glyma.12G128700 Glyma.12G129300 Glyma.12G129700 Glyma.12G129800 Glyma.12G130300 Glyma.12G130900 Glyma.12G131600 Glyma.12G132100 Glyma.12G132300 Glyma.12G132800 Glyma.12G134300 Glyma.12G134500 Glyma.12G134600 Glyma.12G134700 Glyma.12G135000 Glyma.12G135500 Glyma.12G136900 Glyma.12G137500 Glyma.12G137700 Glyma.12G138000
Glyma.12G138100 Glyma.12G138300 Glyma.12G138800 Glyma.12G139000 Glyma.12G139200 Glyma.12G139600 Glyma.12G140500 Glyma.12G142700 Glyma.12G143800 Glyma.12G145900 Glyma.12G146700 Glyma.12G147100 Glyma.12G147200 Glyma.12G147400 Glyma.12G148000 Glyma.12G148100 Glyma.12G148200 Glyma.12G148600 Glyma.12G151400 Glyma.12G151600 Glyma.12G151800 Glyma.12G152900 Glyma.12G153500 Glyma.12G153700 Glyma.12G154200
Glyma.12G156100 Glyma.12G158100 Glyma.12G158300 Glyma.12G159700 Glyma.12G160100 Glyma.12G160800 Glyma.12G161300 Glyma.12G161700 Glyma.12G162200 Glyma.12G163700 Glyma.12G163800 Glyma.12G165600 Glyma.12G165800 Glyma.12G166200 Glyma.12G166500 Glyma.12G167500 Glyma.12G167900 Glyma.12G168000 Glyma.12G168200 Glyma.12G169000 Glyma.12G170200 Glyma.12G170300 Glyma.12G170400 Glyma.12G170500 Glyma.12G174600
Glyma.12G174800 Glyma.12G176600 Glyma.12G176700 Glyma.12G177500 Glyma.12G177600 Glyma.12G178000 Glyma.12G178200 Glyma.12G181200 Glyma.12G181500 Glyma.12G182000 Glyma.12G182700 Glyma.12G183400 Glyma.12G186000 Glyma.12G187300 Glyma.12G187800 Glyma.12G188500 Glyma.12G189000 Glyma.12G189100 Glyma.12G189600 Glyma.12G189900 Glyma.12G190400 Glyma.12G190600 Glyma.12G190900 Glyma.12G191200 Glyma.12G192400
Glyma.12G193400 Glyma.12G193600 Glyma.12G193700 Glyma.12G193800 Glyma.12G196400 Glyma.12G196700 Glyma.12G197600 Glyma.12G198000 Glyma.12G198800 Glyma.12G200500 Glyma.12G201700 Glyma.12G202000 Glyma.12G202400 Glyma.12G202500 Glyma.12G202600 Glyma.12G203100 Glyma.12G203400 Glyma.12G204100 Glyma.12G204600 Glyma.12G205700 Glyma.12G206700 Glyma.12G206800 Glyma.12G206900 Glyma.12G207200 Glyma.12G208600
Glyma.12G209800 Glyma.12G210000 Glyma.12G211100 Glyma.12G211700 Glyma.12G212400 Glyma.12G213000 Glyma.12G213600 Glyma.12G214100 Glyma.12G215000 Glyma.12G215400 Glyma.12G216100 Glyma.12G216300 Glyma.12G216700 Glyma.12G218700 Glyma.12G218800 Glyma.12G218900 Glyma.12G219000 Glyma.12G219500 Glyma.12G221500 Glyma.12G222200 Glyma.12G222500 Glyma.12G223900 Glyma.12G224400 Glyma.12G224600 Glyma.12G226400
